Exchange and demand reactions in Rhizobium etli CFN 42
Subsystem of EMBL GEMs Rhizobium etli CFN 42, a genome-scale metabolic model of Rhizobium etli CFN 42. It holds 202 reactions.

Boundary reactions, extracellular space, both ways: D-Glucose; H2O; 2',3'-Cyclic AMP; 2',3'-Cyclic CMP; 2',3'-Cyclic GMP; 2',3'-Cyclic UMP; H+; 2-Phosphoglycolate; L-Leucine; 3'-AMP; 3'-cmp; 3'-GMP; 3 Hydroxyphenylacetic acid; 3-Methylbutanoic acid; 3-Oxoadipate; 3'-UMP; 4-Hydroxybenzaldehyde; 4-Hydroxybenzoate; L-Alanine; Chloride; Dextrin; L-Arabinose; 4-Aminobutanoate; Acetaldehyde; Acetate; Choline; N-Acetylneuraminate; Phosphate; Ammonium; 2-Oxoglutarate; L-Malate; L-Asparagine; D-Alanine; L-Glutamine; Glycine; L-Threonine; Cys-Gly; Maltose; N-Acetyl-D-glucosamine(anhydrous)N-Acetylmuramic acid; D Arabinose; Fe3+; L-Lysine; Ornithine; L-Aspartate; Arsenite; Arsenate; Potassium; L-Proline; Cellobiose; Methanol; R R 2 3 Butanediol; Butanol; Butanesulfonate; Butanesulfonate; Butyrate (n-C4:0); Benzyl alcohol; Benzoate; Calcium; Choline sulfate; Citrate; Magnesium; Mn2+; Co2+; Zinc; Succinate; Formate; Oxalate; CO2; Cu2+; Cu+; O2; L-Glutamate; Cytidine; Decanoate (n-C10:0); Dodecanoate (n-C12:0); D-Lactate; Dimethyl sulfide; Dimethyl sulfoxide; Deoxyribose; D-Galacturonate; Hexadecanoate (n-C16:0); Hexadecenoate (n-C16:1); Octadecanoate (n-C18:0); Octadecenoate (n-C18:1); Tetradecanoate (n-C14:0); Ethanolamine; Ethanesulfonate; Ethanesulfonate; Ethanol; H2; Fe2+; D-Fructose; L-Fucose; Fumarate; Sn-Glycero-3-phosphocholine; Sn-Glycero-3-phospho-1-inositol; Glycerophosphoserine; D-Galactose; D-Galactonate; D Galactarate; D-Galactarate; Reduced glutathione; D-Gluconate; D-Glucuronate; Beta-1,3/1,4-glucan (Barley, n=6, Glc beta1->3,4 Glc); Beta-1,3/1,4-glucan (Barley, n=4, Glc beta1->3,4 Glc); Glycerol 3-phosphate; D-Glyceraldehyde; Glycine betaine; Glycerol 2-phosphate; Glycerol; Guanosine; Guanine; Hydrogen sulfide; 3-hydroxycinnamic acid; Hexanesulfonate; L-Histidine; 4-Hydroxyphenylacetate; 3-(3-hydroxy-phenyl)propionate; Hypoxanthine; Hexanoate (n-C6:0); Taurine; Isobutyrate; Indole 3 acetaldehyde; L-Isoleucine; Myo-Inositol; Isethionic acid; Isethionate; KDO(2)-lipid IV(A); Alpha L Arabinan; Lactose; Laminaribiose; Laminarin (n=30 repeat units, beta -1,3 glc); D-Malate; Maltoheptaose; D-Mannose 1-phosphate; Mannotetraose; Two linked disacharide pentapeptide murein units (uncrosslinked, middle of chain); Two disacharide linked murein units, pentapeptide crosslinked tetrapeptide (A2pm->D-ala) (middle of chain); Three disacharide linked murein units (pentapeptide crosslinked tetrapeptide (A2pm->D-ala) tetrapeptide corsslinked tetrapeptide (A2pm->D-ala)) (middle of chain); Two disacharide linked murein units, tetrapeptide corsslinked tetrapeptide (A2pm->D-ala) (middle of chain); Three disacharide linked murein units (tetrapeptide crosslinked tetrapeptide (A2pm->D-ala) & tetrapeptide corsslinked tetrapeptide (A2pm->D-ala)) (middle of chain); Two linked disacharide pentapeptide and tetrapeptide murein units (uncrosslinked, middle of chain); Two linked disacharide tetrapeptide murein units (uncrosslinked, middle of chain); Two linked disacharide tetrapeptide and tripeptide murein units (uncrosslinked, middle of chain); Two linked disacharide pentapeptide and tripeptide murein units (uncrosslinked, middle of chain); Melibiose; L-Methionine; L Methionine S oxide; Molybdate.
Boundary reactions, extracellular space, both ways: Methanesulfonate; NMN; Nitrite; N Ribosylnicotinamide C11H15N2O5; Nitrate; Uridine; Oxaloacetate; Undecaprenyl diphosphate galactose-rhamnose-mannose-abequose-acetyl; Octanoate (n-C8:0); Orotate; Propionate (n-C3:0); Phenylpropanoate; L-Prolinylglycine; Putrescine; Pyruvate; Sulfate; L-Valine; Raffinose; Ribitol; Spermidine; Urea; D-Ribose; L-Rhamnose; Salmochelin-S4-Fe-III; Salmochelin-S4; D-Sorbitol; Shikimate; Sulfite; Sulfur; Sucrose; Sulfoacetate; Sulfoacetate; D-tartrate; L-tartrate; Thiamin; Toluene; Trehalose; Thiosulfate; Tetradecenoate (n-C14:1); Vanillate; Xylan (12 backbone units, 3 glcur side chain); Xylan (4 backbone units, 1 glcur side chain); Xylan (8 backbone units, 2 glcur side chain); Xylotriose; D-Xylose; Xylobiose.
Boundary reactions, cytosol, leaves the system: P-Cresol; 5'-deoxyribose; Heme O; Lipoate (protein bound); Molybdate; Siroheme.